Trehalose biosynthesis in Burkholderia dolosa

Class: Glycan biosynthesis. Proteins placed by automatic annotation (unreviewed entries).

Member: alpha,alpha-trehalose-phosphate synthase (UDP-forming) (EC 2.4.1.15). Genes: otsA (I6K02_11855, A0A892HVL7), otsA (I6K02_02450, A0A892I3W5), otsA (I6K02_16585, A0A892IF50)
  D-glucose 6-phosphate + UDP-alpha-D-glucose = alpha,alpha-trehalose 6-phosphate + UDP + H(+) [RHEA:18889]
Member: trehalose-phosphatase (EC 3.1.3.12). Genes: otsB (I6K02_11850, A0A892I1E6)
  alpha,alpha-trehalose 6-phosphate + H2O = alpha,alpha-trehalose + phosphate [RHEA:23420]
Other members. Genes: treZ (I6K02_26275, A0A892IEX7)
